LOC107430177 targets
Ziziphus jujuba, PlantRegMap

Product: probable WRKY transcription factor 24
Method: promoter scan with the factor's binding motif, no further support

Genes with the motif in their promoter (458):
LOC107403256 LOC107403336 LOC107403371 LOC107403393 LOC107403401 LOC107403487 LOC107403564 LOC107403706 LOC107403715 LOC107403756 LOC107403811 LOC107403915 LOC107404015 LOC107404033 LOC107404036 LOC107404049 LOC107404054 LOC107404098 LOC107404125 LOC107404146 LOC107404178 LOC107404284 LOC107404307 LOC107404335 LOC107404403
LOC107404553 LOC107404708 LOC107404719 LOC107404738 LOC107404749 LOC107404797 LOC107404827 LOC107404934 LOC107404986 LOC107404989 LOC107405003 LOC107405162 LOC107405273 LOC107405297 LOC107405339 LOC107405419 LOC107405586 LOC107405736 LOC107405830 LOC107405888 LOC107405926 LOC107405981 LOC107406019 LOC107406032 LOC107406110
LOC107406338 LOC107406373 LOC107406523 LOC107407118 LOC107407143 LOC107407152 LOC107407245 LOC107407259 LOC107407367 LOC107407375 LOC107407455 LOC107407458 LOC107407474 LOC107407530 LOC107407717 LOC107407960 LOC107408055 LOC107408103 LOC107408109 LOC107408157 LOC107408166 LOC107408195 LOC107408550 LOC107408729 LOC107408880
LOC107408908 LOC107408910 LOC107408922 LOC107408970 LOC107409004 LOC107409020 LOC107409120 LOC107409174 LOC107409263 LOC107409288 LOC107409325 LOC107409400 LOC107409505 LOC107409577 LOC107409602 LOC107409671 LOC107409673 LOC107409821 LOC107409953 LOC107409979 LOC107409992 LOC107410048 LOC107410170 LOC107410248 LOC107410255
LOC107410280 LOC107410327 LOC107410355 LOC107410364 LOC107410432 LOC107410742 LOC107411355 LOC107411371 LOC107411761 LOC107411799 LOC107411846 LOC107411954 LOC107411981 LOC107412121 LOC107412240 LOC107412350 LOC107412460 LOC107412462 LOC107412507 LOC107412555 LOC107412571 LOC107412684 LOC107412862 LOC107412980 LOC107413043
LOC107413102 LOC107413205 LOC107413378 LOC107413444 LOC107413453 LOC107413578 LOC107413605 LOC107413621 LOC107413670 LOC107413847 LOC107413896 LOC107414002 LOC107414034 LOC107414115 LOC107414188 LOC107414201 LOC107414206 LOC107414466 LOC107414475 LOC107414492 LOC107414541 LOC107414654 LOC107414907 LOC107414918 LOC107415092
LOC107415096 LOC107415097 LOC107415151 LOC107415168 LOC107415171 LOC107415194 LOC107415238 LOC107415319 LOC107415526 LOC107415631 LOC107415718 LOC107415778 LOC107415807 LOC107415913 LOC107416018 LOC107416048 LOC107416057 LOC107416064 LOC107416079 LOC107416101 LOC107416192 LOC107416241 LOC107416375 LOC107416674 LOC107416890
LOC107416904 LOC107416947 LOC107416962 LOC107417013 LOC107417040 LOC107417168 LOC107417193 LOC107417392 LOC107417505 LOC107417520 LOC107417532 LOC107417600 LOC107417697 LOC107417762 LOC107417764 LOC107417767 LOC107417770 LOC107417826 LOC107417828 LOC107417878 LOC107417944 LOC107417953 LOC107418032 LOC107418069 LOC107418147
LOC107418155 LOC107418226 LOC107418285 LOC107418318 LOC107418367 LOC107418386 LOC107418537 LOC107418575 LOC107418579 LOC107418801 LOC107418809 LOC107418813 LOC107418892 LOC107418936 LOC107419111 LOC107419310 LOC107419486 LOC107419488 LOC107419535 LOC107419575 LOC107419584 LOC107419591 LOC107419606 LOC107419750 LOC107419758
LOC107419769 LOC107419793 LOC107419995 LOC107420167 LOC107420172 LOC107420187 LOC107420233 LOC107420236 LOC107420248 LOC107420463 LOC107420530 LOC107420545 LOC107420585 LOC107420731 LOC107420763 LOC107420812 LOC107420827 LOC107420927 LOC107421038 LOC107421118 LOC107421163 LOC107421178 LOC107421264 LOC107421380 LOC107421427
LOC107421474 LOC107421772 LOC107421793 LOC107421906 LOC107421917 LOC107422070 LOC107422141 LOC107422184 LOC107422261 LOC107422299 LOC107422347 LOC107422398 LOC107422399 LOC107422408 LOC107422409 LOC107422448 LOC107422450 LOC107422463 LOC107422466 LOC107422469 LOC107422470 LOC107422623 LOC107422714 LOC107422790 LOC107422831
LOC107422886 LOC107422902 LOC107422965 LOC107423065 LOC107423215 LOC107423275 LOC107423294 LOC107423333 LOC107423493 LOC107423531 LOC107423630 LOC107423739 LOC107423853 LOC107423945 LOC107424513 LOC107424634 LOC107424644 LOC107424773 LOC107424792 LOC107424819 LOC107424888 LOC107424889 LOC107425029 LOC107425083 LOC107425119
LOC107425142 LOC107425178 LOC107425181 LOC107425386 LOC107425434 LOC107425554 LOC107425591 LOC107425801 LOC107426159 LOC107426173 LOC107426431 LOC107426466 LOC107426562 LOC107426575 LOC107426590 LOC107426644 LOC107426753 LOC107426796 LOC107426798 LOC107426848 LOC107427097 LOC107427265 LOC107427342 LOC107427347 LOC107427369
LOC107427403 LOC107427528 LOC107427616 LOC107427619 LOC107427632 LOC107427663 LOC107427834 LOC107427896 LOC107428178 LOC107428218 LOC107428422 LOC107428451 LOC107428482 LOC107428530 LOC107428600 LOC107428604 LOC107428712 LOC107428762 LOC107429015 LOC107429079 LOC107429118 LOC107429276 LOC107429298 LOC107429321 LOC107429398
LOC107429412 LOC107429606 LOC107429654 LOC107429729 LOC107429798 LOC107429817 LOC107429898 LOC107429926 LOC107429942 LOC107429955 LOC107430025 LOC107430031 LOC107430033 LOC107430034 LOC107430229 LOC107430278 LOC107430509 LOC107430578 LOC107430633 LOC107430657 LOC107430678 LOC107430740 LOC107430800 LOC107430856 LOC107430910
LOC107430916 LOC107430921 LOC107431018 LOC107431030 LOC107431143 LOC107431215 LOC107431238 LOC107431259 LOC107431271 LOC107431334 LOC107431671 LOC107431817 LOC107431968 LOC107431991 LOC107432093 LOC107432103 LOC107432155 LOC107432158 LOC107432268 LOC107432282 LOC107432382 LOC107432441 LOC107432628 LOC107432791 LOC107432819
LOC107432841 LOC107432846 LOC107432889 LOC107432938 LOC107432981 LOC107433073 LOC107433074 LOC107433308 LOC107433317 LOC107433351 LOC107433367 LOC107433408 LOC107433461 LOC107433531 LOC107433600 LOC107433662 LOC107433704 LOC107433786 LOC107433828 LOC107434042 LOC107434344 LOC107434373 LOC107434421 LOC107434525 LOC107434653
LOC107434739 LOC107434796 LOC107434798 LOC107434870 LOC107434874 LOC107434892 LOC107435026 LOC107435051 LOC107435267 LOC107435312 LOC107435337 LOC107435393 LOC107435452 LOC107435457 LOC107435619 LOC107435661 LOC107435674 LOC107435695 LOC107435742 LOC107435743 LOC107435788 LOC107435794 LOC107435919 LOC107435924 LOC107435947
LOC107435997 TRNAA-AGC TRNAC-GCA TRNAI-UAU TRNAL-CAG TRNAQ-UUG TRNAR-ACG TRNAV-AAC
